A KEGG organism pathway
Organism: Monoraphidium neglectum (Eukaryotes > Plants > Green algae > Chlorophyceae)
The steps and any description are KEGG's general ones. This genome's genes are matched to them by orthology.

Interactions and regulation (reference wiring, genes placed by orthology):
  Key: -> activation, -| inhibition, => induced expression, =| repressed expression, --- binding, -+- dissociation, ..> indirect effect, -/- lost interaction, ... state change.
  MNEG_1483 [CHMP5] --- MNEG_10178 [VPS4]/MNEG_6622 [VPS4]
  MNEG_8182 [CHMP4A_B]/MNEG_8788 [CHMP4A_B]/MNEG_8789 [CHMP4A_B] --- MNEG_0773 [PDCD6IP]/MNEG_10679 [PDCD6IP]/MNEG_8677 [PDCD6IP]

Genes:
  MNEG_14355: hypothetical protein [K00889; EC 2.7.1.68]
  MNEG_4866: hypothetical protein [K00889; EC 2.7.1.68]
  MNEG_3611: hypothetical protein [K01115; EC 3.1.4.4]
  MNEG_15269: AP-2 complex subunit mu [K11826]
  MNEG_11904: AP-2 complex subunit sigma-1 [K11827]
  MNEG_14314: hypothetical protein [K12471]
  MNEG_0287: molecular chaperone DnaK [K03283]
  MNEG_4055: Stromal heat shock-related protein, chloroplastic Flags: Precursor [K03283]
  MNEG_8981: heat shock 70kDa protein 1/8 [K03283]
  MNEG_2955: Vacuolar protein sorting-associated protein 29 [K18467]
  MNEG_14084: subunit of retromer complex [K18466]
  MNEG_6746: hypothetical protein [K18468]
  MNEG_7928: Small GTPase [K07897; EC 3.6.5.2]
  MNEG_11191: ESCRT-I complex subunit [K12183]
  MNEG_6414: Vacuolar protein sorting-associated like protein 28 [K12184]
  MNEG_0229: subunit of the ESCRT-I complex [K12185]
  MNEG_6447: ESCRT-II complex subunit VPS36 [K12190]
  MNEG_7121: charged multivesicular body protein 6 [K12195]
  MNEG_8182: hypothetical protein [K12194]
  MNEG_8788: hypothetical protein [K12194]
  MNEG_8789: hypothetical protein [K12194]
  MNEG_4597: charged multivesicular body protein 2A [K12191]
  MNEG_6039: hypothetical protein [K12192]
  MNEG_10178: Vacuolar protein sorting-associating protein 4B [K12196]
  MNEG_6622: vacuolar protein-sorting-associated protein 4 [K12196]
  MNEG_1483: Charged multivesicular body protein 5 [K12198]
  MNEG_0773: programmed cell death 6-interacting protein [K12200]
  MNEG_10679: programmed cell death 6-interacting protein [K12200]
  MNEG_8677: pH-response regulator protein palA/RIM20 [K12200]
  MNEG_2327: hypothetical protein [K17917]
  MNEG_6080: Rab5/RabF-family small GTPase [K07887]
  MNEG_1562: EH domain-containing protein 4 [K12483]
  MNEG_8899: EH domain-containing protein 4 [K12483]
  MNEG_1915: Vacuolar protein sorting-associated protein 45 [K12479]
  MNEG_2989: small rab-related GTPase [K07901]
  MNEG_11274: hypothetical protein [K12486]
  MNEG_1482: putative ADP-ribosylation factor GTPase-activating protein AGD15 [K12486]
  MNEG_16145: ADP-ribosylation factor GTPase-activating protein AGD3 [K12489]
  MNEG_1249: putative ADP-ribosylation factor GTPase-activating protein AGD6 [K12492]
  MNEG_9314: hypothetical protein [K12493]
  MNEG_0805: Brefeldin A-inhibited guanine nucleotide-exchange protein 2 [K18442]
  MNEG_11810: ADP-ribosylation factor 1 [K07937]
  MNEG_12991: ADP-ribosylation factor 1 [K07937]
  MNEG_13915: ADP-ribosylation factor [K07937]

This pathway is Endocytosis - Monoraphidium neglectum.
KEGG pathway mng04144
Class: Cellular Processes > Transport and catabolism
